O-Antigen repeat unit biosynthesis - Gloeomargaritales cyanobacterium VI4D9
KEGG pathway gcy00542
Organism: Gloeomargaritales cyanobacterium VI4D9 (Prokaryotes > Bacteria > Cyanobacteriota > unclassified Gloeomargaritales)
Derived from the reference map by orthology, which does not show that the pathway is active here.
Only part of this genome's gene assignments is listed here.
Class: Metabolism > Glycan biosynthesis and metabolism

Genes
- LQF76_08285: MraY family glycosyltransferase [K02851; EC 2.7.8.33, 2.7.8.35]
